CDP-diacylglycerol biosynthesis in Schistosoma margrebowiei

Class: Phospholipid metabolism. Proteins placed by automatic annotation (unreviewed entries).

Sub-pathway: CDP-diacylglycerol from sn-glycerol 3-phosphate
Step 3 of 3: phosphatidate cytidylyltransferase (EC 2.7.7.41). Genes: SMRZ_LOCUS22162 (A0A183N1I7), SMRZ_LOCUS14680 (A0A3P8CDD1)
  a 1,2-diacyl-sn-glycero-3-phosphate + CTP + H(+) = a CDP-1,2-diacyl-sn-glycerol + diphosphate [RHEA:16229]
